# Ccnd3
Organism: Mus musculus (translated from human by orthology)
Modification: phosphorylation
Evidence: text mining, prediction, high-throughput screens or automatic expansion of pathway diagrams; not curated as such by hand; the effect may be indirect
Protein name: G1/S-specific cyclin-D3

Proteins and sites reported downstream:
1. Celf1: Ser302 [Sparser; PMID 31877772]
2. Irs2: Ser385 [REACH, Sparser; PMID 26657864]